Organism: Bordetella genomosp. 13. Proteins placed by automatic annotation (unreviewed entries).

Member: cellulose synthase (UDP-forming) (EC 2.4.1.12). Genes: CAL15_23995 (A0A1W6ZIC3)
  [(1->4)-beta-D-glucosyl](n) + UDP-alpha-D-glucose = [(1->4)-beta-D-glucosyl](n+1) + UDP + H(+) [RHEA:19929]
Other members. Genes: CAL15_24005 (A0A1W6ZJL7), CAL15_24000 (A0A1W6ZK52), CAL15_24015 (A0A1W6ZKF9)

Pathway: bacterial cellulose biosynthesis (glycan metabolism) in Bordetella genomosp. 13.
